# Glycerophospholipid metabolism - Corynebacterium kroppenstedtii
KEGG pathway ckp00564
Organism: Corynebacterium kroppenstedtii (Prokaryotes > Bacteria > Actinomycetota > Corynebacterium)
Projected from a reference pathway through KEGG orthologs, so not all of it need apply to this organism.
Class: Metabolism > Lipid metabolism

[Reactions]
Phosphatidate => CDP-diacylglycerol. CTP + Phosphatidate <=> Diphosphate + CDP-diacylglycerol (R01799, EC 2.7.7.41). Catalysed by phosphatidate cytidylyltransferase: ckrop_1165.
sn-Glycero-3-phosphocholine => sn-Glycerol 3-phosphate + Choline. sn-Glycero-3-phosphocholine + H2O <=> Choline + sn-Glycerol 3-phosphate (R01030, EC 3.1.4.46). Catalysed by glycerophosphoryl diester phosphodiesterase: ckrop_0113, glpQ (ckrop_0412).
sn-Glycerol 3-phosphate <=> Glycerone phosphate. sn-Glycerol 3-phosphate + NAD+ <=> Glycerone phosphate + NADH + H+ (R00842, EC 1.1.1.94). Catalysed by glycerol-3-phosphate dehydrogenase (NAD(P)+): gpsA (ckrop_1209).
1-Acyl-sn-glycerol 3-phosphate => Phosphatidate. Phosphatidate + CoA <=> 1-Acyl-sn-glycerol 3-phosphate + Acyl-CoA (R02241, EC 2.3.1.51). Catalysed by 1-acyl-sn-glycerol-3-phosphate acyltransferase: ckrop_0720.
sn-Glycerol 3-phosphate <=> Glycerone phosphate. sn-Glycerol 3-phosphate + NADP+ <=> Glycerone phosphate + NADPH + H+ (R00844, EC 1.1.1.94). Catalysed by glycerol-3-phosphate dehydrogenase (NAD(P)+): gpsA.
sn-Glycerol 3-phosphate <=> Glycerone phosphate. sn-Glycerol 3-phosphate + FAD <=> Glycerone phosphate + FADH2 (R00848, EC 1.1.5.3). Catalysed by glycerol-3-phosphate dehydrogenase: glpD (ckrop_0218).
Ethanolamine <=> Acetaldehyde. Ethanolamine <=> Acetaldehyde + Ammonia (R00749, EC 4.3.1.7). Catalysed by ethanolamine ammonia-lyase large subunit: eutB (ckrop_0135); ethanolamine ammonia-lyase small subunit: eutC (ckrop_0134).
sn-Glycero-3-phosphoethanolamine => Ethanolamine + sn-Glycerol 3-phosphate. sn-Glycero-3-phosphoethanolamine + H2O <=> Ethanolamine + sn-Glycerol 3-phosphate (R01470, EC 3.1.4.46). Catalysed by glycerophosphoryl diester phosphodiesterase: ckrop_0113, glpQ.
CDP-diacylglycerol => Phosphatidylglycerophosphate. CDP-diacylglycerol + sn-Glycerol 3-phosphate <=> CMP + Phosphatidylglycerophosphate (R01801, EC 2.7.8.5). Catalysed by CDP-diacylglycerol---glycerol-3-phosphate 3-phosphatidyltransferase: ckrop_1120.
CDP-diacylglycerol + Phosphatidylglycerol => Cardiolipin. Phosphatidylglycerol + CDP-diacylglycerol <=> Cardiolipin + CMP (R02030, EC 2.7.8.41). Catalysed by cardiolipin synthase (CMP-forming): ckrop_0868.
